Carbon fixation pathways in prokaryotes - Pyrobaculum aerophilum
KEGG pathway pai00720
Organism: Pyrobaculum aerophilum (Prokaryotes > Archaea > Thermoproteota > Pyrobaculum)
Derived from the reference map by orthology, which does not show that the pathway is active here.
Class: Metabolism > Energy metabolism

Dicarboxylate-hydroxybutyrate cycle (module M00374, partly present):
1. Acetyl-CoA => Pyruvate. 2 Reduced ferredoxin + Acetyl-CoA + CO2 + 2 H+ <=> 2 Oxidized ferredoxin + Pyruvate + CoA (R01196, EC 1.2.7.1, 1.2.7.11). Catalysed by pyruvate ferredoxin oxidoreductase alpha subunit: PAE1042, PAE3275; pyruvate ferredoxin oxidoreductase beta subunit: PAE1043, PAE3274; pyruvate ferredoxin oxidoreductase delta subunit: PAE1041, PAE3276; pyruvate ferredoxin oxidoreductase gamma subunit: PAE1040, PAE3279; 2-oxoglutarate/2-oxoacid ferredoxin oxidoreductase subunit alpha: PAE0939, PAE1559, PAE2736; 2-oxoglutarate/2-oxoacid ferredoxin oxidoreductase subunit beta: PAE0938, PAE1558, PAE2737.
2. Pyruvate => Phosphoenolpyruvate. ATP + Pyruvate + H2O <=> AMP + Phosphoenolpyruvate + Orthophosphate (R00199, EC 2.7.9.2). Catalysed by pyruvate, water dikinase: PAE2423.
3. Phosphoenolpyruvate => Oxaloacetate. Orthophosphate + Oxaloacetate <=> H2O + Phosphoenolpyruvate + CO2 (R00345, EC 4.1.1.31). Catalysed by phosphoenolpyruvate carboxylase: PAE3416.
4. Oxaloacetate => (S)-Malate. (S)-Malate + NAD+ <=> Oxaloacetate + NADH + H+ (R00342, EC 1.1.1.37). Catalysed by malate dehydrogenase: PAE2370.
5. (S)-Malate <=> Fumarate. (S)-Malate <=> Fumarate + H2O (R01082, EC 4.2.1.2). Catalysed by fumarate hydratase subunit alpha: PAE2132; fumarate hydratase subunit beta: PAE2131; fumarate hydratase, class II: PAE2743.
6. Fumarate <=> Succinate. Quinone + Succinate <=> Hydroquinone + Fumarate (R02164, EC 1.3.5.1). Catalysed by succinate dehydrogenase flavoprotein subunit: PAE0716; succinate dehydrogenase iron-sulfur subunit: PAE0717; succinate dehydrogenase cytochrome b subunit: PAE0718; succinate dehydrogenase subunit D: PAE0719, (sdhD).
7. Succinate => Succinyl-CoA. ATP + Succinate + CoA <=> ADP + Orthophosphate + Succinyl-CoA (R00405, EC 6.2.1.5). Catalysed by succinyl-CoA synthetase alpha subunit: PAE2313; succinyl-CoA synthetase beta subunit: PAE2312.
8. Succinyl-CoA => Succinate semialdehyde. Reaction R09280. No gene is listed for this step.
9. Succinate semialdehyde => 4-Hydroxybutanoic acid. Reaction R09281. No gene is listed for this step.
10. 4-Hydroxybutanoic acid => 4-Hydroxybutyryl-CoA. 4-Hydroxybutanoic acid + ATP + CoA <=> 4-Hydroxybutyryl-CoA + AMP + Diphosphate (R09279, EC 6.2.1.40). Catalysed by 4-hydroxybutyrate---CoA ligase (AMP-forming): PAE2474.
11. 4-Hydroxybutyryl-CoA => Crotonoyl-CoA. 4-Hydroxybutyryl-CoA <=> Crotonoyl-CoA + H2O (R10782, EC 4.2.1.120). Catalysed by 4-hydroxybutyryl-CoA dehydratase / vinylacetyl-CoA-Delta-isomerase: PAE2693.
12. Crotonoyl-CoA => (S)-3-Hydroxybutanoyl-CoA. (S)-3-Hydroxybutanoyl-CoA <=> Crotonoyl-CoA + H2O (R03026, EC 4.2.1.17). Catalysed by enoyl-CoA hydratase / 3-hydroxyacyl-CoA dehydrogenase: PAE1383.
13. (S)-3-Hydroxybutanoyl-CoA => Acetoacetyl-CoA. (S)-3-Hydroxybutanoyl-CoA + NAD+ <=> Acetoacetyl-CoA + NADH + H+ (R01975, EC 1.1.1.35). Catalysed by enoyl-CoA hydratase / 3-hydroxyacyl-CoA dehydrogenase: PAE1383.
14. Acetoacetyl-CoA => Acetyl-CoA. 2 Acetyl-CoA <=> CoA + Acetoacetyl-CoA (R00238, EC 2.3.1.9). Catalysed by acetyl-CoA C-acetyltransferase: PAE1220, PAE1377, PAE2183, PAE2471, PAE2486, PAE2488.

Reductive citrate cycle (Arnon-Buchanan cycle) (module M00173, partly present):
1. Acetyl-CoA => Pyruvate. Reaction R01196 (PAE1042, PAE3275, PAE1043, PAE3274, PAE1041, PAE3276, PAE1040, PAE3279, PAE0939, PAE1559, PAE2736, PAE0938, PAE1558, PAE2737), as in step 1 of module M00374.
2. Pyruvate => Phosphoenolpyruvate. Reaction R00199 (PAE2423), as in step 2 of module M00374. Alternatively: ATP + Pyruvate + Orthophosphate <=> AMP + Phosphoenolpyruvate + Diphosphate (R00206, EC 2.7.9.1). Catalysed by pyruvate, orthophosphate dikinase: PAE3383.
3. Phosphoenolpyruvate => Oxaloacetate. Reaction R00345 (PAE3416), as in step 3 of module M00374.
4. Oxaloacetate => (S)-Malate. Reaction R00342 (PAE2370), as in step 4 of module M00374.
5. (S)-Malate <=> Fumarate. Reaction R01082 (PAE2132, PAE2131, PAE2743), as in step 5 of module M00374.
6. Fumarate <=> Succinate. Reaction R02164 (PAE0716, PAE0717, PAE0718, PAE0719, (sdhD)), as in step 6 of module M00374.
7. Succinate => Succinyl-CoA. Reaction R00405 (PAE2313, PAE2312), as in step 7 of module M00374.
8. Succinyl-CoA => 2-Oxoglutarate. 2 Reduced ferredoxin + Succinyl-CoA + CO2 + 2 H+ <=> 2 Oxidized ferredoxin + 2-Oxoglutarate + CoA (R01197, EC 1.2.7.11, 1.2.7.3). Catalysed by 2-oxoglutarate/2-oxoacid ferredoxin oxidoreductase subunit alpha: PAE0939, PAE1559, PAE2736; 2-oxoglutarate/2-oxoacid ferredoxin oxidoreductase subunit beta: PAE0938, PAE1558, PAE2737.
9. 2-Oxoglutarate => Isocitrate. Isocitrate + NADP+ <=> 2-Oxoglutarate + CO2 + NADPH + H+ (R00267, EC 1.1.1.42). Catalysed by isocitrate dehydrogenase: PAE1651.
10. Isocitrate => cis-Aconitate. Isocitrate <=> cis-Aconitate + H2O (R01900, EC 4.2.1.3). Catalysed by aconitate hydratase A / 2-methylisocitrate dehydratase: PAE1499.
11. cis-Aconitate => Citrate. Citrate <=> cis-Aconitate + H2O (R01325, EC 4.2.1.3). Catalysed by aconitate hydratase A / 2-methylisocitrate dehydratase: PAE1499.
12. Citrate => (3S)-Citryl-CoA. Reaction R01322. No gene is listed for this step.
13. (3S)-Citryl-CoA => Oxaloacetate + Acetyl-CoA. Reaction R00354. No gene is listed for this step.

Further reactions:
Propenoyl-CoA => Propanoyl-CoA. Propanoyl-CoA + NADP+ <=> Propenoyl-CoA + NADPH + H+ (R00919, EC 1.3.1.84). Catalysed by acryloyl-coenzyme A reductase: PAE1921.
10-Formyltetrahydrofolate => 5,10-Methenyltetrahydrofolate. 5,10-Methenyltetrahydrofolate + H2O <=> 10-Formyltetrahydrofolate + H+ (R01655, EC 3.5.4.9). Catalysed by methylenetetrahydrofolate dehydrogenase (NADP+) / methenyltetrahydrofolate cyclohydrolase: PAE0220.
5,10-Methenyltetrahydrofolate => 5,10-Methylenetetrahydrofolate. 5,10-Methylenetetrahydrofolate + NADP+ <=> 5,10-Methenyltetrahydrofolate + NADPH (R01220, EC 1.5.1.5). Catalysed by methylenetetrahydrofolate dehydrogenase (NADP+) / methenyltetrahydrofolate cyclohydrolase: PAE0220.
Acetate => Acetyl-CoA. ATP + Acetate + CoA <=> AMP + Diphosphate + Acetyl-CoA (R00235, EC 6.2.1.1). Catalysed by acetyl-CoA synthetase: PAE2481, PAE2865, PAE2867.
